Hopanoid biosynthesis in Bradyrhizobium canariense

Class: Secondary metabolite biosynthesis. Proteins placed by automatic annotation (unreviewed entries).

Other members. Genes: SAMN05444158_2602 (A0A1H1TLK3), SAMN05444158_3378 (A0A1H1VET3)
